Organism: Manihot esculenta
Source: MapMan bin assignment (MapMan store resource 540)

Genes assigned to this bin (7):
LOC110600460, LOC110606388, LOC110616848, LOC110618113, LOC110627838, LOC110628116, LOC110629586

MapMan bin: Carbohydrate metabolism > trehalose metabolism > trehalose-6-phosphate phosphatase
Identifier: 3.3.2
Parent bin: Carbohydrate metabolism > trehalose metabolism
